# Arginine and proline metabolism - Dictyoglomus turgidum
KEGG pathway dtu00330
Organism: Dictyoglomus turgidum (Prokaryotes > Bacteria > Dictyoglomota > Dictyoglomus)
The steps and any description are KEGG's general ones. This genome's genes are matched to them by orthology.
Only part of this genome's gene assignments is listed here.
Class: Metabolism > Amino acid metabolism

[Proline biosynthesis, glutamate => proline (module M00015, complete in this genome)]
1. L-Glutamate => L-Glutamyl 5-phosphate. ATP + L-Glutamate <=> ADP + L-Glutamyl 5-phosphate (R00239, EC 2.7.2.11). Catalysed by glutamate 5-kinase: Dtur_0834.
2. L-Glutamyl 5-phosphate => L-Glutamate 5-semialdehyde. L-Glutamate 5-semialdehyde + Orthophosphate + NADP+ <=> L-Glutamyl 5-phosphate + NADPH + H+ (R03313, EC 1.2.1.41). Catalysed by glutamate-5-semialdehyde dehydrogenase: Dtur_1303.
3. L-Glutamate 5-semialdehyde <=> (S)-1-Pyrroline-5-carboxylate. L-Glutamate 5-semialdehyde <=> (S)-1-Pyrroline-5-carboxylate + H2O (R03314). Non-enzymatic.
4. (S)-1-Pyrroline-5-carboxylate <=> L-Proline. L-Proline + NADP+ <=> (S)-1-Pyrroline-5-carboxylate + NADPH + H+ (R01251, EC 1.5.1.2). Catalysed by pyrroline-5-carboxylate reductase: Dtur_1304.

[Further reactions]
(S)-1-Pyrroline-5-carboxylate <=> L-Proline. L-Proline + NAD+ <=> (S)-1-Pyrroline-5-carboxylate + NADH + H+ (R01248, EC 1.5.1.2). Catalysed by pyrroline-5-carboxylate reductase: Dtur_1304.
N1-(3-Aminopropyl)agmatine => Urea + Spermidine. N1-(3-Aminopropyl)agmatine + H2O <=> Spermidine + Urea (R10347, EC 3.5.3.24). Catalysed by N1-aminopropylagmatine ureohydrolase: Dtur_1414.
Creatinine <=> Creatine. Creatinine + H2O <=> Creatine (R01884, EC 3.5.2.10). Catalysed by creatinine amidohydrolase: Dtur_0626.
L-1-Pyrroline-3-hydroxy-5-carboxylate => Hydroxyproline. Hydroxyproline + NAD+ <=> L-1-Pyrroline-3-hydroxy-5-carboxylate + NADH + H+ (R03291, EC 1.5.1.2). Catalysed by pyrroline-5-carboxylate reductase: Dtur_1304.
L-1-Pyrroline-3-hydroxy-5-carboxylate => Hydroxyproline. Hydroxyproline + NADP+ <=> L-1-Pyrroline-3-hydroxy-5-carboxylate + NADPH + H+ (R03293, EC 1.5.1.2). Catalysed by pyrroline-5-carboxylate reductase: Dtur_1304.

[Modules complete in this genome]
Proline biosynthesis, glutamate => proline (M00015)
